TRNA-queuosine biosynthesis in Staphylococcus saccharolyticus

Class: tRNA modification. Proteins placed by automatic annotation (unreviewed entries).

Member: preQ1 synthase (EC 1.7.1.13). Genes: queF (NCTC11807_02243, A0A380H6V8)
  7-aminomethyl-7-carbaguanine + 2 NADP(+) = 7-cyano-7-carbaguanine + 2 NADPH + 3 H(+) [RHEA:13409]
Member: tRNA-guanosine(34) preQ1 transglycosylase (EC 2.4.2.29). Genes: tgt (NCTC11807_01388, A0A380H6C5)
  7-aminomethyl-7-carbaguanine + guanosine(34) in tRNA = 7-aminomethyl-7-carbaguanosine(34) in tRNA + guanine [RHEA:24104]
Member: S-adenosylmethionine:tRNA ribosyltransferase-isomerase (EC 2.4.99.17). Genes: queA (NCTC11807_01387, A0A380H2N3)
  7-aminomethyl-7-carbaguanosine(34) in tRNA + S-adenosyl-L-methionine = epoxyqueuosine(34) in tRNA + adenine + L-methionine + 2 H(+) [RHEA:32155]
Member: epoxyqueuosine reductase (EC 1.17.99.6). Genes: queH (NCTC11807_00451, A0A380GXV4)
  epoxyqueuosine(34) in tRNA + AH2 = queuosine(34) in tRNA + A + H2O [RHEA:32159]
